Trehalose biosynthesis in Pontixanthobacter aestiaquae

Class: Glycan biosynthesis. Proteins placed by automatic annotation (unreviewed entries).

Member: trehalose-phosphatase (EC 3.1.3.12). Genes: otsB (GRI35_08125, A0A844Z688)
  alpha,alpha-trehalose 6-phosphate + H2O = alpha,alpha-trehalose + phosphate [RHEA:23420]
